Glycine cleavage in Conchiformibius steedae DSM 2580

Genome GCF_014054725.1 (Betaproteobacteria); 5 of 5 orthologous groups present.

- GcvP1, Glycine cleavage system protein P (pyridoxal-binding), N-terminal domain (COG0403; EC 1.4.4.2): H3L98_RS02685 (WP_027022288.1, 949 aa)
  N(6)-[(R)-lipoyl]-L-lysyl-[glycine-cleavage complex H protein] + glycine + H(+) = N(6)-[(R)-S(8)-aminomethyldihydrolipoyl]-L-lysyl-[glycine-cleavage complex H protein] + CO2
- GcvP2, Glycine cleavage system protein P (pyridoxal-binding), C-terminal domain (COG1003; EC 1.4.4.2): H3L98_RS02685 (WP_027022288.1, 949 aa)
  N(6)-[(R)-lipoyl]-L-lysyl-[glycine-cleavage complex H protein] + glycine + H(+) = N(6)-[(R)-S(8)-aminomethyldihydrolipoyl]-L-lysyl-[glycine-cleavage complex H protein] + CO2
- GcvT, Glycine cleavage system protein T (aminomethyltransferase) (COG0404; EC 2.1.2.10): H3L98_RS02150 (WP_027022155.1, 364 aa)
  N(6)-[(R)-S(8)-aminomethyldihydrolipoyl]-L-lysyl-[protein] + (6S)-5,6,7,8-tetrahydrofolate = N(6)-[(R)-dihydrolipoyl]-L-lysyl-[protein] + (6R)-5,10-methylene-5,6,7,8-tetrahydrofolate + NH4(+)
- GcvH, Glycine cleavage system protein H (lipoate-binding) (COG0509): H3L98_RS02970 (WP_027022222.1, 127 aa)
- Lpd, Dihydrolipoyl dehydrogenase (COG1249; EC 1.8.1.4): H3L98_RS00865 (WP_027022063.1, 477 aa), H3L98_RS07535 (WP_027021472.1, 593 aa), H3L98_RS10070 (WP_027021913.1, 467 aa)
  N(6)-[(R)-dihydrolipoyl]-L-lysyl-[protein] + NAD(+) = N(6)-[(R)-lipoyl]-L-lysyl-[protein] + NADH + H(+)
